A KEGG organism pathway
Organism: Actimicrobium sp. CCC2.4 (Prokaryotes > Bacteria > Betaproteobacteria > Actimicrobium)
Projected from a reference pathway through KEGG orthologs, so not all of it need apply to this organism.

Reaction sequence 1 (genes listed for only part of it):
1) GTP => Formamidopyrimidine nucleoside triphosphate. GTP + H2O <=> Formamidopyrimidine nucleoside triphosphate (R00428, EC 3.5.4.16). Catalysed by GTP cyclohydrolase IA: folE (RHM62_13175).
2) Formamidopyrimidine nucleoside triphosphate => 2,5-Diaminopyrimidine nucleoside triphosphate. Formamidopyrimidine nucleoside triphosphate + H2O <=> 2,5-Diaminopyrimidine nucleoside triphosphate + Formate (R05046, EC 3.5.4.16). Catalysed by GTP cyclohydrolase IA: folE.
3) 2,5-Diaminopyrimidine nucleoside triphosphate <=> 2,5-Diamino-6-(5'-triphosphoryl-3',4'-trihydroxy-2'-oxopentyl)-amino-4-oxopyrimidine (R05048, EC 3.5.4.16). Catalysed by GTP cyclohydrolase IA: folE.
4) 2,5-Diamino-6-(5'-triphosphoryl-3',4'-trihydroxy-2'-oxopentyl)-amino-4-oxopyrimidine => 7,8-Dihydroneopterin 3'-triphosphate. 7,8-Dihydroneopterin 3'-triphosphate + H2O <=> 2,5-Diamino-6-(5'-triphosphoryl-3',4'-trihydroxy-2'-oxopentyl)-amino-4-oxopyrimidine (R04639, EC 3.5.4.16). Catalysed by GTP cyclohydrolase IA: folE.
5) 7,8-Dihydroneopterin 3'-triphosphate => Dihydroneopterin phosphate. 7,8-Dihydroneopterin 3'-triphosphate + H2O <=> Dihydroneopterin phosphate + Diphosphate (R04638, EC 3.6.1.67). Catalysed by dihydroneopterin triphosphate diphosphatase: nudB (RHM62_04135).
6) Dihydroneopterin phosphate => 7,8-Dihydroneopterin. Reaction R04621. No gene is listed for this step.
Alternative to steps 5-6: 7,8-Dihydroneopterin 3'-triphosphate => 7,8-Dihydroneopterin. 7,8-Dihydroneopterin 3'-triphosphate + 3 H2O <=> 7,8-Dihydroneopterin + 3 Orthophosphate (R04620, EC 3.1.3.1). Catalysed by alkaline phosphatase: RHM62_04495, RHM62_04500; alkaline phosphatase D: RHM62_12480.
7) 7,8-Dihydroneopterin => 6-(Hydroxymethyl)-7,8-dihydropterin. 7,8-Dihydroneopterin <=> Glycolaldehyde + 6-(Hydroxymethyl)-7,8-dihydropterin (R03504, EC 4.1.2.25). Catalysed by 7,8-dihydroneopterin aldolase/epimerase/oxygenase: RHM62_00870.
8) 6-(Hydroxymethyl)-7,8-dihydropterin => 6-Hydroxymethyl-7,8-dihydropterin diphosphate. ATP + 6-(Hydroxymethyl)-7,8-dihydropterin <=> AMP + 6-Hydroxymethyl-7,8-dihydropterin diphosphate (R03503, EC 2.7.6.3). Catalysed by 2-amino-4-hydroxy-6-hydroxymethyldihydropteridine diphosphokinase: folK (RHM62_05630).
9) From the product of step 7: 6-(Hydroxymethyl)-7,8-dihydropterin => Dihydropteroate. 6-(Hydroxymethyl)-7,8-dihydropterin + 4-Aminobenzoate <=> Dihydropteroate + H2O (R03066, EC 2.5.1.15). Catalysed by dihydropteroate synthase: folP (RHM62_14815).
10) From the product of step 8: 6-Hydroxymethyl-7,8-dihydropterin diphosphate => Dihydropteroate. 6-Hydroxymethyl-7,8-dihydropterin diphosphate + 4-Aminobenzoate <=> Diphosphate + Dihydropteroate (R03067, EC 2.5.1.15). Catalysed by dihydropteroate synthase: folP.
11) Dihydropteroate => Dihydrofolate. ATP + Dihydropteroate + L-Glutamate <=> ADP + Orthophosphate + Dihydrofolate (R02237, EC 6.3.2.12, 6.3.2.17). Catalysed by dihydrofolate synthase / folylpolyglutamate synthase: folC (RHM62_08140).
12) Dihydrofolate <=> Tetrahydrofolate. Tetrahydrofolate + NAD+ <=> Dihydrofolate + NADH + H+ (R00936, EC 1.5.1.3). Catalysed by dihydrofolate reductase: RHM62_07235. Alternatively: Tetrahydrofolate + NADP+ <=> Dihydrofolate + NADPH + H+ (R00939, EC 1.5.1.3). Catalysed by dihydrofolate reductase: RHM62_07235.

Reaction sequence 2:
1) GTP => Formamidopyrimidine nucleoside triphosphate. Reaction R00428 (folE), as in step 1 of reaction sequence 1.
2) Formamidopyrimidine nucleoside triphosphate => 2,5-Diaminopyrimidine nucleoside triphosphate. Reaction R05046 (folE), as in step 2 of reaction sequence 1.
3) 2,5-Diaminopyrimidine nucleoside triphosphate => 2,5-Diamino-6-(5'-triphosphoryl-3',4'-trihydroxy-2'-oxopentyl)-amino-4-oxopyrimidine. Reaction R05048 (folE), as in step 3 of reaction sequence 1.
4) 2,5-Diamino-6-(5'-triphosphoryl-3',4'-trihydroxy-2'-oxopentyl)-amino-4-oxopyrimidine => 7,8-Dihydroneopterin 3'-triphosphate. Reaction R04639 (folE), as in step 4 of reaction sequence 1.
5) 7,8-Dihydroneopterin 3'-triphosphate => 6-Carboxy-5,6,7,8-tetrahydropterin. 7,8-Dihydroneopterin 3'-triphosphate + H2O <=> 6-Carboxy-5,6,7,8-tetrahydropterin + Acetaldehyde + Triphosphate (R09959, EC 4.1.2.50). Catalysed by 6-pyruvoyltetrahydropterin/6-carboxytetrahydropterin synthase: queD (RHM62_09930).
6) 6-Carboxy-5,6,7,8-tetrahydropterin => 7-Carboxy-7-carbaguanine. 6-Carboxy-5,6,7,8-tetrahydropterin <=> 7-Carboxy-7-carbaguanine + Ammonia (R10002, EC 4.3.99.3). Catalysed by 7-carboxy-7-deazaguanine synthase: queE (RHM62_09925).
7) 7-Carboxy-7-carbaguanine => 7-Cyano-7-carbaguanine. 2 ATP + Ammonia + 7-Carboxy-7-carbaguanine <=> 2 AMP + 2 Diphosphate + 7-Cyano-7-carbaguanine (R09978, EC 6.3.4.20). Catalysed by 7-cyano-7-deazaguanine synthase: queC (RHM62_03265).
8) 7-Cyano-7-carbaguanine => 7-Aminomethyl-7-carbaguanine. 7-Aminomethyl-7-carbaguanine + 2 NADP+ <=> 7-Cyano-7-carbaguanine + 2 NADPH + 2 H+ (R07605, EC 1.7.1.13). Catalysed by 7-cyano-7-deazaguanine reductase: queF (RHM62_04060).

Reaction sequence 3:
1) GTP => (8S)-3',8-Cyclo-7,8-dihydroguanosine 5'-triphosphate. GTP + S-Adenosyl-L-methionine + Reduced acceptor <=> (8S)-3',8-Cyclo-7,8-dihydroguanosine 5'-triphosphate + 5'-Deoxyadenosine + L-Methionine + Acceptor (R09394, EC 4.1.99.22). Catalysed by GTP 3',8-cyclase: moaA (RHM62_08535).
2) (8S)-3',8-Cyclo-7,8-dihydroguanosine 5'-triphosphate => Precursor Z. (8S)-3',8-Cyclo-7,8-dihydroguanosine 5'-triphosphate + H2O <=> Precursor Z + Diphosphate (R11372, EC 4.6.1.17). Catalysed by cyclic pyranopterin monophosphate synthase: moaC (RHM62_18245).
3) Precursor Z => Molybdopterin. Precursor Z + 2 Thiocarboxy-[sulfur-carrier protein] <=> Molybdopterin + 2 Sulfur-carrier protein (R09395, EC 2.8.1.12). Catalysed by molybdopterin synthase catalytic subunit: moaE (RHM62_08015).
4) Molybdopterin => Adenylated molybdopterin. ATP + Molybdopterin <=> Diphosphate + Adenylated molybdopterin (R09726, EC 2.7.7.75). Catalysed by molybdopterin adenylyltransferase: mog (RHM62_13030).
5) Adenylated molybdopterin => Molybdoenzyme molybdenum cofactor. Adenylated molybdopterin + Molybdate <=> Molybdoenzyme molybdenum cofactor + AMP + H2O (R09735, EC 2.10.1.1). Catalysed by molybdopterin molybdotransferase: RHM62_08005, RHM62_08525.

Further reactions:
GTP => 2,5-Diamino-6-(5-phospho-D-ribosylamino)pyrimidin-4(3H)-one. GTP + 4 H2O <=> Formate + 2,5-Diamino-6-(5-phospho-D-ribosylamino)pyrimidin-4(3H)-one + 2 Orthophosphate (R00425, EC 3.5.4.25). Catalysed by GTP cyclohydrolase II: ribA (RHM62_05805); 3,4-dihydroxy 2-butanone 4-phosphate synthase / GTP cyclohydrolase II: ribBA (RHM62_16410).
7,8-Dihydroneopterin 3'-triphosphate => 6-Pyruvoyltetrahydropterin. 7,8-Dihydroneopterin 3'-triphosphate <=> 6-Pyruvoyltetrahydropterin + Triphosphate (R04286, EC 4.2.3.12). Catalysed by 6-pyruvoyltetrahydropterin/6-carboxytetrahydropterin synthase: queD.
7,8-Dihydroneopterin => 7,8-Dihydroxanthopterin. 7,8-Dihydroneopterin + Oxygen <=> 7,8-Dihydroxanthopterin + Formate + Glycolaldehyde (R11037, EC 1.13.11.81). Catalysed by 7,8-dihydroneopterin aldolase/epimerase/oxygenase: RHM62_00870.
7,8-Dihydroneopterin <=> 7,8-Dihydromonapterin (R11073, EC 5.1.99.8). Catalysed by 7,8-dihydroneopterin aldolase/epimerase/oxygenase: RHM62_00870.
Dihydrofolate <=> Folate. Dihydrofolate + NAD+ <=> Folate + NADH + H+ (R02235, EC 1.5.1.3). Catalysed by dihydrofolate reductase: RHM62_07235.
Folate => Tetrahydrofolate. Tetrahydrofolate + 2 NAD+ <=> Folate + 2 NADH + 2 H+ (R00937, EC 1.5.1.3). Catalysed by dihydrofolate reductase: RHM62_07235.
Tetrahydrofolate <=> THF-L-glutamate. ATP + Tetrahydrofolate + L-Glutamate <=> ADP + Orthophosphate + THF-L-glutamate (R00942, EC 6.3.2.17). Catalysed by dihydrofolate synthase / folylpolyglutamate synthase: folC.
Folate => Tetrahydrofolate. Tetrahydrofolate + 2 NADP+ <=> Folate + 2 NADPH + 2 H+ (R00940, EC 1.5.1.3). Catalysed by dihydrofolate reductase: RHM62_07235.
Dihydrofolate <=> Folate. Dihydrofolate + NADP+ <=> Folate + NADPH + H+ (R02236, EC 1.5.1.3). Catalysed by dihydrofolate reductase: RHM62_07235.
Tetrahydrobiopterin => 4a-Hydroxytetrahydrobiopterin. L-Phenylalanine + Tetrahydrobiopterin + Oxygen <=> L-Tyrosine + 4a-Hydroxytetrahydrobiopterin (R07211, EC 1.14.16.1). Catalysed by phenylalanine-4-hydroxylase: phhA (RHM62_03255).
4a-Hydroxytetrahydrobiopterin => Dihydrobiopterin. 4a-Hydroxytetrahydrobiopterin <=> Dihydrobiopterin + H2O (R04734, EC 4.2.1.96). Catalysed by 4a-hydroxytetrahydrobiopterin dehydratase: RHM62_17030.
7,8-Dihydrobiopterin => Tetrahydrobiopterin. Tetrahydrobiopterin + NADP+ <=> 7,8-Dihydrobiopterin + NADPH + H+ (R11765, EC 1.5.1.3). Catalysed by dihydrofolate reductase: RHM62_07235.
Molybdoenzyme molybdenum cofactor => Guanylyl molybdenum cofactor. Molybdoenzyme molybdenum cofactor + GTP <=> Guanylyl molybdenum cofactor + Diphosphate (R11581, EC 2.7.7.77). Catalysed by molybdenum cofactor guanylyltransferase: mobA (RHM62_08530).
Molybdoenzyme molybdenum cofactor => Cytidylyl molybdenum cofactor. Molybdoenzyme molybdenum cofactor + CTP <=> Cytidylyl molybdenum cofactor + Diphosphate (R11582, EC 2.7.7.76). Catalysed by molybdenum cofactor cytidylyltransferase: RHM62_00085.
Chorismate => 4-Amino-4-deoxychorismate. Chorismate + L-Glutamine <=> 4-Amino-4-deoxychorismate + L-Glutamate (R01716, EC 2.6.1.85). Catalysed by para-aminobenzoate synthetase / 4-amino-4-deoxychorismate lyase: RHM62_02935.
4-Amino-4-deoxychorismate => 4-Aminobenzoate. 4-Amino-4-deoxychorismate <=> 4-Aminobenzoate + Pyruvate (R05553, EC 4.1.3.38). Catalysed by para-aminobenzoate synthetase / 4-amino-4-deoxychorismate lyase: RHM62_02935.
THF-polyglutamate <=> THF-polyglutamate. ATP + THF-polyglutamate(n) + L-Glutamate <=> ADP + Orthophosphate + THF-polyglutamate(n+1) (R04241, EC 6.3.2.17). Catalysed by dihydrofolate synthase / folylpolyglutamate synthase: folC.

Name of this pathway: Folate biosynthesis - Actimicrobium sp. CCC2.4
KEGG pathway actb00790
Class: Metabolism > Metabolism of cofactors and vitamins

Modules complete in this genome:
Tetrahydrofolate biosynthesis, GTP => THF (M00126)
Molybdenum cofactor biosynthesis, GTP => molybdenum cofactor (M00880)
PreQ1 biosynthesis, GTP => 7-Aminomethyl-7-deazaguanine (M00988)
